IL27
Organism: Callithrix jacchus

Receptors in cell-cell communication lists:
1. IL27RA: listed by ConnectomeDB2025; inferred from the human pair; PMID 12121660
2. IL6ST: listed by ConnectomeDB2025; inferred from the human pair; PMID 21057510